Prephenate biosynthesis in Acinetobacter tjernbergiae DSM 14971 = CIP 107465

Class: Metabolic intermediate biosynthesis. Proteins placed by automatic annotation (unreviewed entries).

Sub-pathway: prephenate from chorismate
Step 1 of 1: chorismate mutase (EC 5.4.99.5); prephenate dehydratase (EC 4.2.1.51). Genes: F990_02037 (V2UKJ1)
  chorismate = prephenate [RHEA:13897]
  prephenate + H(+) = 3-phenylpyruvate + CO2 + H2O [RHEA:21648]
